CMP-3-deoxy-D-manno-octulosonate biosynthesis in Stenotrophomonas ginsengisoli

Class: Nucleotide-sugar biosynthesis. Proteins placed by automatic annotation (unreviewed entries).

Sub-pathway: CMP-3-deoxy-D-manno-octulosonate from 3-deoxy-D-manno-octulosonate and CTP
Step 1 of 1: 3-deoxy-manno-octulosonate cytidylyltransferase (EC 2.7.7.38). Genes: kdsB (ABB30_06930, A0A0R0DH49)
  3-deoxy-alpha-D-manno-oct-2-ulosonate + CTP = CMP-3-deoxy-beta-D-manno-octulosonate + diphosphate [RHEA:23448]
